Organism: Utricularia gibba
Source: MapMan bin assignment (PLAZA 5.0)

4-hydroxyphenylpyruvate dioxygenase (1):
unitig_899.g15456

Homogentisate phytyltransferase (2):
unitig_21.g20651, unitig_744.g24139

MPBQ-methyltransferase (2):
unitig_61.g26262, unitig_0.g1131

Cyclase (1):
unitig_32.g11070

Methyltransferase (1):
unitig_578.g15801

Phytol kinase (2):
unitig_37.g12326, unitig_748.g7072

Phytyl-phosphate kinase (2):
unitig_37.g12557, unitig_746.g26834

MapMan bin: Redox homeostasis > tocopherol biosynthesis
Identifier: 10.6
Parent bin: Redox homeostasis
Child terms with annotated genes: Redox homeostasis > tocopherol biosynthesis > 4-hydroxyphenylpyruvate dioxygenase (HPPD) (1); Redox homeostasis > tocopherol biosynthesis > homogentisate phytyltransferase (VTE2/HPT) (2); Redox homeostasis > tocopherol biosynthesis > MPBQ-methyltransferase (VTE3) (2); Redox homeostasis > tocopherol biosynthesis > tocopherol cyclase (VTE1/TC) (1); Redox homeostasis > tocopherol biosynthesis > gamma-tocopherol methyltransferase (VTE4/TMT) (1); Redox homeostasis > tocopherol biosynthesis > phytol kinase (VTE5) (2); Redox homeostasis > tocopherol biosynthesis > phytyl-phosphate kinase (VTE6) (2)
